Target: Elof1
Organism: Mus musculus (translated from human by orthology)
Identifier: P60003
Protein name: Transcription elongation factor 1 homolog

Regulation collected from pathway and interaction resources:
Binding partners, no direction known: 6030458C11Rik [HPRD, HuRI, IntAct, SPIKE; PMID 16189514, 32296183, 17145710]; Atp5f1c [HPRD, SPIKE; PMID 16169070]